MapMan bin: Phytohormone action > salicylic acid > perception and signal transduction
Species: Glycine max
Database: MapMan bin assignment (MapMan store resource 533)
Identifier: 11.8.2
Parent bin: Phytohormone action > salicylic acid
Child terms with annotated genes: Phytohormone action > salicylic acid > perception and signal transduction > receptor protein (NPR3/4) (4); Phytohormone action > salicylic acid > perception and signal transduction > receptor protein (NPR1) (1)

Phytohormone action > salicylic acid > perception and signal transduction > receptor protein (NPR3/4) (4):
LOC100217338, LOC100217339, LOC100814739, LOC100816582

Phytohormone action > salicylic acid > perception and signal transduction > receptor protein (NPR1) (1):
LOC100800032
